Clusters of the STRING functional association network
Organism: Pseudoramibacter alactolyticus ATCC 23263

Uncharacterized: EFV01887.1, EFV01888.1, EFV01889.1, EFV01890.1, EFV01891.1
Mostly uncharacterized, incl. Coiled coil: EFV01016.1, EFV01017.1, EFV01018.1, EFV01019.1, EFV01020.1, EFV01021.1
Mixed, incl. CoA-ligase activity, and AMP-binding, conserved site: EFV01811.1, EFV01812.1, EFV01817.1, EFV01820.1, EFV01822.1
Mixed, incl. Biotin metabolic process, and BioY family: pyc, tadA, EFV01720.1, EFV01007.1, EFV01130.1, EFV01131.1, EFV01132.1, bioD, bioB, EFV01135.1, birA, EFV01137.1, EFV01138.1, EFV00975.1, EFV00976.1, EFV00977.1, EFV00978.1, acpP-2, EFV00981.1, EFV00982.1, EFV00983.1, EFV00985.1
Mixed, incl. Biotin metabolic process, and Biotin-protein ligase activity: pyc, tadA, EFV01720.1, EFV01007.1, EFV01130.1, EFV01131.1, EFV01132.1, bioD, bioB, EFV01135.1, birA, EFV01137.1, EFV01138.1
Biotin metabolic process: EFV01130.1, EFV01131.1, EFV01132.1, bioD, bioB
Biotin-protein ligase activity, and Biotin-binding site: pyc, tadA, EFV01720.1, EFV01007.1, birA
Mixed, incl. Toxin metabolic process, and Acyl carrier protein (ACP): EFV00977.1, EFV00978.1, acpP-2, EFV00981.1, EFV00982.1
Phenylalanine, tyrosine and tryptophan biosynthesis, and Histidine metabolic process: trpD, trpC, trpF, trpB, trpA, aroB, aroA, aroC, EFV02612.1, argF, proA, EFV02331.1, proC, EFV02231.1, EFV02232.1, argD, argB, argJ, argC, argG, argH, proB, EFV02115.1, EFV01601.1, hisZ, hisG, hisD, hisC, hisB, hisH, hisA, hisF, hisE, EFV01798.1, pheA, EFV01210.1, EFV01333.1, aroE, aroK, aroD
Phenylalanine, tyrosine and tryptophan biosynthesis, and Histidine metabolic process: trpD, trpC, trpF, trpB, trpA, aroB, aroA, aroC, EFV02612.1, EFV02331.1, EFV02231.1, EFV02232.1, EFV02115.1, EFV01601.1, hisZ, hisG, hisD, hisC, hisB, hisH, hisA, hisF, hisE, EFV01798.1, pheA, EFV01210.1, EFV01333.1, aroE, aroK, aroD
Phenylalanine, tyrosine and tryptophan biosynthesis: trpD, trpC, trpF, trpB, trpA, aroB, aroA, aroC, EFV02612.1, EFV02231.1, EFV02232.1, EFV02115.1, EFV01601.1, EFV01798.1, pheA, EFV01333.1, aroE, aroK, aroD
Chorismate metabolic process: aroB, aroA, aroC, EFV02612.1, EFV01601.1, EFV01798.1, pheA, EFV01333.1, aroE, aroK, aroD
Chorismate metabolic process: aroB, aroA, aroC, EFV02612.1, aroE, aroK
Tryptophan biosynthesis, and Peptidase C26: trpD, trpC, trpF, trpB, trpA, EFV02231.1, EFV02232.1
Histidine metabolic process: hisZ, hisG, hisD, hisC, hisB, hisH, hisA, hisF, hisE, EFV01210.1
Histidine biosynthesis: hisD, hisB, hisH, hisA, hisF
Arginine biosynthesis: argF, argD, argB, argJ, argC, argG, argH
Aspartate family amino acid biosynthetic process, and Cysteine biosynthetic process from serine: EFV02791.1, thrB, thrC, EFV02475.1, EFV02476.1, EFV02520.1, metA, dapF, lysA, cysK, EFV01793.1, metF, metK-2, EFV00657.1, asd, dapA, dapB, dapD, EFV00550.1, EFV00551.1, EFV00552.1, EFV00553.1, EFV00554.1
Lysine metabolic process, and Serine O-acyltransferase activity: dapF, lysA, EFV00657.1, asd, dapA, dapB, dapD, EFV00550.1, EFV00551.1, EFV00552.1, EFV00553.1, EFV00554.1
Diaminopimelate biosynthetic process: asd, dapA, dapB, dapD, EFV00550.1, EFV00551.1
Sulfur amino acid metabolic process, and Amino acid kinase activity: EFV02791.1, thrB, thrC, EFV02475.1, EFV02476.1, EFV02520.1, metA, cysK, EFV01793.1, metF, metK-2
Threonine biosynthesis, and Cysteine biosynthetic process from serine: thrB, thrC, EFV02475.1, EFV02476.1, EFV02520.1, cysK
Homoserine metabolic process, and Methionine synthase activity: EFV02791.1, metA, EFV01793.1, metF, metK-2
Mixed, incl. Nucleoside monophosphate biosynthetic process, and One-carbon metabolic process: guaA, EFV02769.1, EFV02782.1, purE, purF, purM, purN, purH, purD, EFV02792.1, EFV02594.1, EFV02595.1, hydA, EFV02599.1, fhs, EFV02436.1, folD, purC, thyX, apt, EFV02228.1, dut, EFV02059.1, EFV02092.1, coaBC, EFV01651.1, pyrE, EFV01763.1, EFV01781.1, purB, upp, dut-2, adk, EFV01276.1, glyA, rpiB, EFV01163.1, EFV00927.1, gltA, tmk, EFV00694.1, xpt, folA, surE, pyrB, pyrI, EFV00668.1, pyrF, EFV00670.1, pyrD, EFV00672.1, srtB-2, purA, carA, carB, folC, EFV00643.1
Ribonucleoside monophosphate metabolic process, and One-carbon metabolic process: guaA, EFV02769.1, EFV02782.1, purE, purF, purM, purN, purH, purD, EFV02594.1, EFV02595.1, hydA, EFV02599.1, fhs, EFV02436.1, folD, purC, apt, EFV01651.1, pyrE, EFV01781.1, purB, upp, EFV01276.1, glyA, rpiB, EFV00927.1, gltA, xpt, folA, surE, pyrB, pyrI, EFV00668.1, pyrF, EFV00670.1, pyrD, EFV00672.1, srtB-2, purA, carA, carB, folC, EFV00643.1
Purine biosynthesis, and One-carbon metabolic process: guaA, EFV02769.1, EFV02782.1, purE, purF, purM, purN, purH, purD, fhs, EFV02436.1, folD, purC, apt, EFV01651.1, EFV01781.1, purB, upp, EFV01276.1, glyA, rpiB, xpt, folA, surE, purA, folC, EFV00643.1
Purine nucleoside monophosphate biosynthetic process, and Nucleotidase activity: guaA, EFV02769.1, EFV02782.1, purE, purF, purM, purN, purH, purD, purC, apt, EFV01651.1, EFV01781.1, purB, EFV01276.1, xpt, surE, purA
Purine biosynthesis: EFV02782.1, purE, purF, purM, purN, purH, purD, purC, EFV01651.1, purB, purA
Purine biosynthesis: EFV02782.1, purE, purF, purM, purD
GMP biosynthetic process, and Nucleotidase activity: guaA, EFV02769.1, EFV01276.1, xpt, surE
One-carbon metabolic process: fhs, EFV02436.1, folD, folA, folC, EFV00643.1
De novo UMP biosynthetic process, and Allantoin catabolic process: EFV02594.1, EFV02595.1, hydA, EFV02599.1, pyrE, EFV00927.1, gltA, pyrB, pyrI, EFV00668.1, pyrF, EFV00670.1, pyrD, carA, carB
De novo pyrimidine nucleobase biosynthetic process, and MGS-like domain: pyrB, pyrI, EFV00668.1, carA, carB
Allantoin catabolic process, and Dihydroprymidine dehydrogenase domain II: EFV02594.1, EFV02595.1, hydA, EFV02599.1, EFV00927.1, gltA
Mixed, incl. Deoxyribonucleoside triphosphate metabolic process, and Cobalamin: EFV02792.1, thyX, EFV02228.1, dut, EFV02059.1, EFV02092.1, coaBC, EFV01763.1, dut-2, adk, tmk, EFV00694.1
Deoxyribonucleoside monophosphate biosynthetic process, and Flavoprotein: EFV02792.1, thyX, dut, coaBC, dut-2
Mixed, incl. Cobalamin, and AMP salvage: EFV02228.1, EFV02059.1, EFV02092.1, EFV01763.1, adk
Mixed, incl. Riboflavin metabolic process, and Pyridine nucleotide metabolic process: EFV02726.1, EFV02466.1, ribD, ribE, ribB, ribH, EFV02471.1, EFV02576.1, EFV02224.1, cinA, pgsA, rimO, EFV02030.1, nnrE, EFV01547.1, EFV01550.1, EFV01551.1, EFV01552.1, EFV01553.1, EFV01567.1, EFV01612.1, nadA, EFV01614.1, nadC, EFV01616.1, EFV01662.1, cobB-2, EFV01516.1, trmU, EFV01518.1, pncB, EFV00974.1, nadE, EFV00884.1, EFV00889.1, EFV00706.1
Mixed, incl. Pyridine nucleotide metabolic process, and NUDIX domain: EFV02726.1, EFV02466.1, EFV02576.1, cinA, pgsA, rimO, nnrE, EFV01612.1, nadA, EFV01614.1, nadC, EFV01616.1, EFV01662.1, cobB-2, EFV01516.1, trmU, EFV01518.1, pncB, nadE, EFV00884.1, EFV00889.1, EFV00706.1
Mixed, incl. Pyridine nucleotide metabolic process, and NUDIX domain: EFV02726.1, EFV02466.1, EFV02576.1, cinA, pgsA, rimO, nnrE, EFV01612.1, nadA, EFV01614.1, nadC, EFV01616.1, EFV01662.1, cobB-2, pncB, nadE, EFV00706.1
